One subsystem of EMBL GEMs Alicyclobacillus acidiphilus NBRC 100859, a genome-scale metabolic model of Alicyclobacillus acidiphilus NBRC 100859: 5 reactions and 5 genes.
The model file names no subsystems; reactions are grouped by the subsystem or pathway that their identifiers have in BiGG, VMH, KEGG or MetaCyc, so a group may be only a fragment of its pathway.

1. Malic enzyme (NAD), EC 1.1.1.39
   L-Malate + Nicotinamide adenine dinucleotide -> CO2 + Nicotinamide adenine dinucleotide - reduced + Pyruvate  (cytosol)
   Genes: WP_067619684.1

2. Malic enzyme (NADP), EC 1.1.1.40
   L-Malate + Nicotinamide adenine dinucleotide phosphate -> CO2 + Nicotinamide adenine dinucleotide phosphate - reduced + Pyruvate  (cytosol)
   Genes: WP_067619684.1

3. Inorganic diphosphatase, EC 3.6.1.1
   H2O + Diphosphate -> H+ + 2 Phosphate  (cytosol)
   Genes: WP_067620183.1 or WP_067622449.1 or WP_083511460.1

4. Inorganic triphosphatase, EC 3.6.1.25
   H2O + Inorganic triphosphate -> H+ + Phosphate + Diphosphate  (cytosol)
   Genes: WP_067622449.1 or WP_083511460.1

5. Phosphoenolpyruvate carboxylase, EC 4.1.1.31
   CO2 + H2O + Phosphoenolpyruvate -> H+ + Oxaloacetate + Phosphate  (cytosol)
   Genes: WP_067619671.1

Genes: WP_067619684.1, WP_067620183.1, WP_067622449.1, WP_083511460.1, WP_067619671.1

Subsystem: Anaplerotic Reactions